Protein export - Trichomonas vaginalis
KEGG pathway tva03060
Organism: Trichomonas vaginalis (Eukaryotes > Protists > Metamonada > Trichomonads)
Derived from the reference map by orthology, which does not show that the pathway is active here.
Class: Genetic Information Processing > Folding, sorting and degradation

Genes
- TVAG_2v0556880: signal recognition particle 54 kDa protein family [K03106; EC 3.6.5.4]
- TVAG_2v0713760: signal recognition particle 54 kDa protein family [K03106; EC 3.6.5.4]
- TVAG_2v0947590: signal recognition particle 54 kDa protein family [K03106; EC 3.6.5.4]
- TVAG_2v1017350: SECY/SEC61-alpha family member family [K10956]
- TVAG_2v0481830: SECY/SEC61-alpha family member family [K10956]
- TVAG_2v0340900: SECY/SEC61-alpha family member family [K10956]
- TVAG_2v0322650: SECY/SEC61-alpha family member family [K10956]
- TVAG_2v0278140: SECY/SEC61-alpha family member family [K10956]
- TVAG_2v0124110: P-P-bond-hydrolysis-driven protein transmembrane transporter protein [K07342]
- TVAG_2v0852060: P-P-bond-hydrolysis-driven protein transmembrane transporter protein [K07342]
- TVAG_2v0543630: P-P-bond-hydrolysis-driven protein transmembrane transporter protein [K07342]
- TVAG_2v0742720: ATP binding [K09490; EC 5.6.1.10]
- TVAG_2v0304730: ATP binding [K09490; EC 5.6.1.10]
- TVAG_2v0215620: heat shock protein 70kDa family [K09490; EC 5.6.1.10]
- TVAG_2v1022300: ATP binding [K09490; EC 5.6.1.10]
- TVAG_2v0059920: heat shock protein 70kDa family [K09490; EC 5.6.1.10]
- TVAG_2v0929260: ATP binding [K09490; EC 5.6.1.10]
- TVAG_2v0961880: heat shock protein 70kDa family [K09490; EC 5.6.1.10]
- TVAG_2v0523970: ATP binding [K09490; EC 5.6.1.10]
- TVAG_2v0926790: endoplasmic reticulum signal peptide binding [K03104]
- TVAG_2v0240120: 7S RNA binding [K03108]
- TVAG_2v0503020: endoplasmic reticulum signal peptide binding [K03107]
- TVAG_2v0160560: endoplasmic reticulum signal peptide binding [K03107]
- TVAG_2v0577710: SRP19 protein family [K03105]
- TVAG_2v0232320: signal recognition particle 19 kDa protein (Srp19) family [K03105]
- TVAG_2v0242720: signal recognition particle receptor subunit alpha family [K13431]
- TVAG_2v0007700: signal recognition particle binding [K12272]
- TVAG_2v0869130: ATPase protein [K01551; EC 7.3.2.7, 7.3.-.-]
- TVAG_2v0315920: ATPase protein [K01551; EC 7.3.2.7, 7.3.-.-]
- TVAG_2v0980300: ATPase protein [K01551; EC 7.3.2.7, 7.3.-.-]
- TVAG_2v0908480: positive regulation of catalytic activity protein [K16365]
- TVAG_2v0589100: CHD5-like protein family [K22384]
- TVAG_2v0387580: signal peptidase subunit family [K12948; EC 3.4.-.-]
- TVAG_2v0742010: signal peptide processing [K13280; EC 3.4.21.89]
